A KEGG organism pathway
Organism: Ustilaginoidea virens (Eukaryotes > Fungi > Ascomycetes > Sordariomycetes)
Genes are placed on KEGG's reference pathway by orthology. The organism may not use every step.
Only part of this genome's gene assignments is listed here.

[Reactions]
2-Oxo-3-hydroxy-4-phosphobutanoate <=> O-Phospho-4-hydroxy-L-threonine. O-Phospho-4-hydroxy-L-threonine + 2-Oxoglutarate <=> 2-Oxo-3-hydroxy-4-phosphobutanoate + L-Glutamate (R05085, EC 2.6.1.52). Catalysed by phosphoserine aminotransferase: UV8b_01704 (66062482), UV8b_03189 (66063967).
Pyridoxine phosphate => Pyridoxal phosphate. Pyridoxine phosphate + Oxygen <=> Hydrogen peroxide + Pyridoxal phosphate (R00278, EC 1.4.3.5). Catalysed by pyridoxamine 5'-phosphate oxidase: UV8b_00900 (66061678), UV8b_06818 (66067595).
D-Ribose 5-phosphate + D-Glyceraldehyde 3-phosphate + L-Glutamine => Pyridoxal phosphate. D-Ribose 5-phosphate + D-Glyceraldehyde 3-phosphate + L-Glutamine <=> Pyridoxal phosphate + L-Glutamate + 3 H2O + Orthophosphate (R10089, EC 4.3.3.6). Catalysed by pyridoxal 5'-phosphate synthase pdxS subunit: UV8b_04221 (66064999); pyridoxal 5'-phosphate synthase pdxT subunit: UV8b_04222 (66065000).
O-Phospho-4-hydroxy-L-threonine => 4-Hydroxy-L-threonine. O-Phospho-4-hydroxy-L-threonine + H2O <=> 4-Hydroxy-L-threonine + Orthophosphate (R05086, EC 4.2.3.1). Catalysed by threonine synthase: UV8b_00739 (66061517).
Pyridoxal => Pyridoxal phosphate. ATP + Pyridoxal <=> ADP + Pyridoxal phosphate (R00174, EC 2.7.1.35). Catalysed by pyridoxine kinase: UV8b_02581 (66063359).
Pyridoxine <=> Pyridoxal. Pyridoxine + Oxygen <=> Pyridoxal + Hydrogen peroxide (R01711, EC 1.4.3.5). Catalysed by pyridoxamine 5'-phosphate oxidase: UV8b_00900, UV8b_06818.
Pyridoxine => Pyridoxine phosphate. ATP + Pyridoxine <=> ADP + Pyridoxine phosphate (R01909, EC 2.7.1.35). Catalysed by pyridoxine kinase: UV8b_02581.
Pyridoxamine phosphate => Pyridoxal phosphate. Pyridoxamine phosphate + H2O + Oxygen <=> Pyridoxal phosphate + Ammonia + Hydrogen peroxide (R00277, EC 1.4.3.5). Catalysed by pyridoxamine 5'-phosphate oxidase: UV8b_00900, UV8b_06818.
Pyridoxamine <=> Pyridoxal. Pyridoxamine + H2O + Oxygen <=> Pyridoxal + Ammonia + Hydrogen peroxide (R01710, EC 1.4.3.5). Catalysed by pyridoxamine 5'-phosphate oxidase: UV8b_00900, UV8b_06818.
Pyridoxamine => Pyridoxamine phosphate. ATP + Pyridoxamine <=> ADP + Pyridoxamine phosphate (R02493, EC 2.7.1.35). Catalysed by pyridoxine kinase: UV8b_02581.

The pathway described above: Vitamin B6 metabolism - Ustilaginoidea virens
KEGG pathway uvi00750
Class: Metabolism > Metabolism of cofactors and vitamins

[Modules complete in this genome]
Pyridoxal phosphate biosynthesis, R5P + glyceraldehyde-3P + glutamine => pyridoxal-P (M00916)
